A KEGG organism pathway
Organism: Jeotgalibaca ciconiae (Prokaryotes > Bacteria > Bacilli > Jeotgalibaca)
Derived from the reference map by orthology, which does not show that the pathway is active here.

[Reaction sequence 1]
1) L-Glutamine => Carbamoyl phosphate. 2 ATP + L-Glutamine + HCO3- + H2O <=> 2 ADP + Orthophosphate + L-Glutamate + Carbamoyl phosphate (R00575, EC 6.3.5.5). Catalysed by carbamoyl-phosphate synthase large subunit: EJN90_09780, EJN90_10785; carbamoyl-phosphate synthase small subunit: carA (EJN90_10780).
2) Carbamoyl phosphate => N-Carbamoyl-L-aspartate. Carbamoyl phosphate + L-Aspartate <=> Orthophosphate + N-Carbamoyl-L-aspartate (R01397, EC 2.1.3.2). Catalysed by aspartate carbamoyltransferase catalytic subunit: EJN90_06885.
3) N-Carbamoyl-L-aspartate <=> (S)-Dihydroorotate. (S)-Dihydroorotate + H2O <=> N-Carbamoyl-L-aspartate (R01993, EC 3.5.2.3). Catalysed by dihydroorotase: EJN90_06880.
4) (S)-Dihydroorotate <=> Orotate. (S)-Dihydroorotate + NAD+ <=> Orotate + H+ + NADH (R01869, EC 1.3.1.14). Catalysed by dihydroorotate dehydrogenase electron transfer subunit: EJN90_06875; dihydroorotate dehydrogenase (NAD+) catalytic subunit: EJN90_06870.
5) Orotate + 5-Phospho-alpha-D-ribose 1-diphosphate <=> Orotidine 5'-phosphate. Orotidine 5'-phosphate + Diphosphate <=> Orotate + 5-Phospho-alpha-D-ribose 1-diphosphate (R01870, EC 2.4.2.10). Catalysed by orotate phosphoribosyltransferase: EJN90_12605.
6) Orotidine 5'-phosphate => UMP. Orotidine 5'-phosphate <=> UMP + CO2 (R00965, EC 4.1.1.23). Catalysed by orotidine-5'-phosphate decarboxylase: EJN90_12610.

[Reaction sequence 2 (genes listed for only part of it)]
1) UDP => dUDP. dUDP + Thioredoxin disulfide + H2O <=> Thioredoxin + UDP (R02018, EC 1.17.4.1). Catalysed by ribonucleoside-diphosphate reductase alpha chain: nrdE (EJN90_05255), EJN90_08490; ribonucleoside-diphosphate reductase beta chain: nrdF (EJN90_05250).
2) dUDP <=> dUTP. Reaction R02331. No gene is listed for this step.
3) dUTP => dUMP. dUTP + H2O <=> dUMP + Diphosphate (R02100, EC 3.6.1.23). Catalysed by dUTP diphosphatase: EJN90_05710.
4) dUMP => dTMP. dUMP + 5,10-Methylenetetrahydrofolate <=> Dihydrofolate + dTMP (R02101, EC 2.1.1.45). Catalysed by thymidylate synthase: EJN90_12300.
5) dTMP => dTDP. ATP + dTMP <=> ADP + dTDP (R02094, EC 2.7.4.9). Catalysed by dTMP kinase: EJN90_05415.
6) dTDP <=> dTTP. Reaction R02093. No gene is listed for this step.

[Reaction sequence 3 (genes listed for only part of it)]
1) UMP <=> UDP. ATP + UMP <=> ADP + UDP (R00158, EC 2.7.4.22). Catalysed by uridylate kinase: EJN90_12710.
2) UDP <=> UTP. Reaction R00156. No gene is listed for this step.
3) UTP => CTP. ATP + UTP + Ammonia <=> ADP + Orthophosphate + CTP (R00571, EC 6.3.4.2). Catalysed by CTP synthase: EJN90_05105. Alternatively: ATP + UTP + L-Glutamine + H2O <=> ADP + Orthophosphate + CTP + L-Glutamate (R00573, EC 6.3.4.2). Catalysed by CTP synthase: EJN90_05105.
4) CTP <=> CDP. Reaction R00570. No gene is listed for this step.

[Further reactions]
- Uracil => UMP. UMP + Diphosphate <=> Uracil + 5-Phospho-alpha-D-ribose 1-diphosphate (R00966, EC 2.4.2.9). Catalysed by uracil phosphoribosyltransferase: EJN90_00465; pyrimidine operon attenuation protein / uracil phosphoribosyltransferase: pyrR (EJN90_06890), pyrR (EJN90_12615).
- Uridine => UMP. ATP + Uridine <=> ADP + UMP (R00964, EC 2.7.1.48). Catalysed by uridine kinase: EJN90_11165.
- Uridine => UMP. UTP + Uridine <=> UDP + UMP (R00967). Catalysed by uridine kinase: EJN90_11165.
- Uridine => UMP. GTP + Uridine <=> GDP + UMP (R00968, EC 2.7.1.48). Catalysed by uridine kinase: EJN90_11165.
- Uridine => UMP. ITP + Uridine <=> IDP + UMP (R00970). Catalysed by uridine kinase: EJN90_11165.
- Uridine <=> Uracil. Uridine + Orthophosphate <=> Uracil + alpha-D-Ribose 1-phosphate (R01876, EC 2.4.2.2). Catalysed by pyrimidine-nucleoside phosphorylase: EJN90_01205.
- Uridine => UMP. dGTP + Uridine <=> dGDP + UMP (R01880). Catalysed by uridine kinase: EJN90_11165.
- Uridine => UMP. dTTP + Uridine <=> dTDP + UMP (R02097). Catalysed by uridine kinase: EJN90_11165.
- Uridine => UMP. dCTP + Uridine <=> dCDP + UMP (R02327). Catalysed by uridine kinase: EJN90_11165.
- Uridine => UMP. dUTP + Uridine <=> dUDP + UMP (R02332). Catalysed by uridine kinase: EJN90_11165.
- dUMP => dUDP. ATP + dUMP <=> ADP + dUDP (R02098, EC 2.7.4.9). Catalysed by dTMP kinase: EJN90_05415.
- Deoxyuridine => dUMP. ATP + Deoxyuridine <=> ADP + dUMP (R02099, EC 2.7.1.21). Catalysed by thymidine kinase: EJN90_00490.
- Deoxyuridine <=> Uracil. Deoxyuridine + Orthophosphate <=> Uracil + 2-Deoxy-D-ribose 1-phosphate (R02484, EC 2.4.2.2). Catalysed by pyrimidine-nucleoside phosphorylase: EJN90_01205.
- Thymidine => dTMP. ATP + Thymidine <=> ADP + dTMP (R01567, EC 2.7.1.21). Catalysed by thymidine kinase: EJN90_00490.
- Thymidine <=> Thymine + 2-Deoxy-D-ribose 1-phosphate. Thymidine + Orthophosphate <=> Thymine + 2-Deoxy-D-ribose 1-phosphate (R01570, EC 2.4.2.2). Catalysed by pyrimidine-nucleoside phosphorylase: EJN90_01205.
- dTTP => dTMP. dTTP + H2O <=> dTMP + Diphosphate (R11323, EC 3.6.1.-). Catalysed by nucleoside triphosphate pyrophosphatase: maf (EJN90_07520).
- UTP => UMP. UTP + H2O <=> UMP + Diphosphate (R00662, EC 3.6.1.-). Catalysed by nucleoside triphosphate pyrophosphatase: maf.
- UTP => dUTP. UTP + Formate <=> dUTP + CO2 + H2O (R11635, EC 1.1.98.6). Catalysed by ribonucleoside-triphosphate reductase (formate): EJN90_05275.
- CTP => CMP. CTP + H2O <=> CMP + Diphosphate (R00515, EC 3.6.1.-). Catalysed by nucleoside triphosphate pyrophosphatase: maf.
- Cytosine => Uracil. Cytosine + H2O <=> Uracil + Ammonia (R00974, EC 3.5.4.1). Catalysed by cytosine/creatinine deaminase: EJN90_04080.
- Cytosine <=> Cytidine. Cytidine + Orthophosphate <=> Cytosine + alpha-D-Ribose 1-phosphate (R02296, EC 2.4.2.2). Catalysed by pyrimidine-nucleoside phosphorylase: EJN90_01205.
- Cytidine => CMP. ATP + Cytidine <=> ADP + CMP (R00513, EC 2.7.1.48). Catalysed by uridine kinase: EJN90_11165.
- Cytidine => CMP. UTP + Cytidine <=> UDP + CMP (R00516). Catalysed by uridine kinase: EJN90_11165.
- CMP <=> CDP. ATP + CMP <=> ADP + CDP (R00512, EC 2.7.4.25). Catalysed by CMP/dCMP kinase: EJN90_12030.
- CDP => dCDP. dCDP + Thioredoxin disulfide + H2O <=> Thioredoxin + CDP (R02024, EC 1.17.4.1). Catalysed by ribonucleoside-diphosphate reductase alpha chain: nrdE, EJN90_08490; ribonucleoside-diphosphate reductase beta chain: nrdF.
- dCMP => dUMP. dCMP + H2O <=> dUMP + Ammonia (R01663, EC 3.5.4.12). Catalysed by dCMP deaminase: EJN90_11300.
- dCMP <=> dCDP. ATP + dCMP <=> ADP + dCDP (R01665, EC 2.7.4.25). Catalysed by CMP/dCMP kinase: EJN90_12030.
- Deoxycytidine => Deoxyuridine. Deoxycytidine + H2O <=> Deoxyuridine + Ammonia (R02485, EC 3.5.4.5). Catalysed by cytidine deaminase: EJN90_00120, cdd (EJN90_00650), EJN90_13695.
- Cytidine => CMP. GTP + Cytidine <=> GDP + CMP (R00517, EC 2.7.1.48). Catalysed by uridine kinase: EJN90_11165.
- Cytidine => CMP. dATP + Cytidine <=> dADP + CMP (R01548). Catalysed by uridine kinase: EJN90_11165.
- Cytidine => Uridine. Cytidine + H2O <=> Uridine + Ammonia (R01878, EC 3.5.4.5). Catalysed by cytidine deaminase: EJN90_00120, cdd, EJN90_13695.
- Cytidine => CMP. dGTP + Cytidine <=> dGDP + CMP (R02091). Catalysed by uridine kinase: EJN90_11165.
- Cytidine => CMP. dCTP + Cytidine <=> dCDP + CMP (R02371). Catalysed by uridine kinase: EJN90_11165.
- Cytidine => CMP. dUTP + Cytidine <=> dUDP + CMP (R02372). Catalysed by uridine kinase: EJN90_11165.
- CTP => dCTP. CTP + Formate <=> dCTP + CO2 + H2O (R11636, EC 1.1.98.6). Catalysed by ribonucleoside-triphosphate reductase (formate): EJN90_05275.
- 5-Methylcytosine => Thymine. 5-Methylcytosine + H2O <=> Thymine + Ammonia (R01411, EC 3.5.4.1). Catalysed by cytosine/creatinine deaminase: EJN90_04080.
- 2',3'-Cyclic UMP => 3'-UMP. 2',3'-Cyclic UMP + H2O <=> 3'-UMP (R03538, EC 3.1.4.16). Catalysed by 2',3'-cyclic-nucleotide 2'-phosphodiesterase / 3'-nucleotidase: EJN90_01805; 2',3'-cyclic-nucleotide 2'-phosphodiesterase: EJN90_11865.
- 3'-UMP => Uridine. 3'-UMP + H2O <=> Uridine + Orthophosphate (R01877, EC 3.1.3.6). Catalysed by 2',3'-cyclic-nucleotide 2'-phosphodiesterase / 3'-nucleotidase: EJN90_01805.
- 2',3'-Cyclic CMP => 3'-CMP. 2',3'-Cyclic CMP + H2O <=> 3'-CMP (R03929, EC 3.1.4.16). Catalysed by 2',3'-cyclic-nucleotide 2'-phosphodiesterase / 3'-nucleotidase: EJN90_01805; 2',3'-cyclic-nucleotide 2'-phosphodiesterase: EJN90_11865.
- 3'-CMP => Cytidine. 3'-CMP + H2O <=> Cytidine + Orthophosphate (R02370, EC 3.1.3.6). Catalysed by 2',3'-cyclic-nucleotide 2'-phosphodiesterase / 3'-nucleotidase: EJN90_01805.

[Compounds on the reference map, across all species]
UDP; DNA; RNA; CMP; CTP; L-Glutamine; UTP; Urea; beta-Alanine; UMP; Uracil; CDP; 5-Phospho-alpha-D-ribose 1-diphosphate; Carbamoyl phosphate; Thymine; Thymidine; 3-Oxopropanoate; dCMP; Orotate; Uridine; (S)-Dihydroorotate; dTDP; dTMP; dUMP; Cytosine; Malonate; 5,6-Dihydrouracil; N-Carbamoyl-L-aspartate; dCTP; dTTP; dUTP; Cytidine; Deoxyuridine; 2-Deoxy-D-ribose 1-phosphate; dCDP; Barbiturate; Deoxycytidine; 3',5'-Cyclic CMP; 3-Hydroxypropanoate; Orotidine 5'-phosphate; Pseudouridine 5'-phosphate; (R)-3-Amino-2-methylpropanoate; dUDP; 3'-UMP; Carbamate; Pseudouridine; Methylmalonate; 2',3'-Cyclic CMP; 2',3'-Cyclic UMP; 5-Methylcytosine; 3-Ureidopropionate; 5-Hydroxymethyldeoxycytidylate; 5-Methylbarbiturate; 3'-CMP; P1,P4-Bis(5'-uridyl) tetraphosphate; 2'-Deoxy-5-hydroxymethylcytidine-5'-diphosphate; 2'-Deoxy-5-hydroxymethylcytidine-5'-triphosphate; 3-Oxo-3-ureidopropanoate; (Z)-3-Ureidoacrylate peracid; (Z)-3-Peroxyaminoacrylate; Aminoacrylate; Ureidoacrylate; 3-Oxo-3-ureidoisobutyrate; (R)-5,6-Dihydrothymine; (R)-3-Ureidoisobutyrate; 3',5'-Cyclic UMP

This pathway is Pyrimidine metabolism - Jeotgalibaca ciconiae.
KEGG pathway jeh00240
Class: Metabolism > Nucleotide metabolism

[Related pathways]
- Pentose phosphate pathway; Arginine biosynthesis; Alanine, aspartate and glutamate metabolism; Valine, leucine and isoleucine degradation
